Amino acid metabolism

Organism: Arabidopsis lyrata
Source: Plant Reactome R-ALY-2744343; GO: amino acid metabolic process (GO:0006520)

Inferred computationally, by protein orthology, from the curated rice pathway; names of forms and residue numbers follow that pathway's proteins.

Part of: Metabolism and regulation
Sub-pathways:
- Citrulline-nitric oxide cycle
- Methionine salvage pathway
- S-adenosyl-L-methionine cycle
- S-methylmethionine cycle
- Amino acid biosynthesis
- Amino acid catabolism

Genes (sub-pathways included) (242): ACS11, ACS2, ATCIMS, Al_scaffold_0001_4669, Al_scaffold_0001_4800, Al_scaffold_0002_2733, Al_scaffold_0007_3048, Al_scaffold_0007_3056, BCAT4, DHS1, GAPC, GLT1, HMT3, LOC9299319, LOC9299496, LOC9299700, LOC9299956, LOC9300230, LOC9300377, LOC9300449, LOC9300554, LOC9300813, LOC9300949, LOC9301055, LOC9301057, LOC9301833, LOC9302085, LOC9302685, LOC9302719, LOC9302722, LOC9302760, LOC9302761, LOC9302845, LOC9302889, LOC9302994, LOC9303005, LOC9303078, LOC9303098, LOC9303155, LOC9303270, LOC9303277, LOC9303350, LOC9303457, LOC9303464, LOC9303713, LOC9303772, LOC9303996, LOC9304107, LOC9304314, LOC9304500, LOC9304959, LOC9304984, LOC9305145, LOC9305194, LOC9305271, LOC9305283, LOC9305293, LOC9305371, LOC9305530, LOC9305575, LOC9305659, LOC9305843, LOC9306346, LOC9306421, LOC9306540, LOC9306906, LOC9307242, LOC9307249, LOC9307378, LOC9307437, LOC9307573, LOC9307588, LOC9307668, LOC9307702, LOC9307862, LOC9307962, LOC9308033, LOC9308082, LOC9308098, LOC9308099, LOC9308301, LOC9308488, LOC9308898, LOC9309008, LOC9309514, LOC9309549, LOC9309550, LOC9309674, LOC9309835, LOC9310574, LOC9311187, LOC9311190, LOC9311191, LOC9311796, LOC9311909, LOC9311950, LOC9312058, LOC9312174, LOC9312384, LOC9312493, LOC9312656, LOC9312861, LOC9313006, LOC9313068, LOC9313138, LOC9313231, LOC9313423, LOC9313658, LOC9314060, LOC9314101, LOC9314298, LOC9314318, LOC9314371, LOC9314454, LOC9314504, LOC9314575, LOC9314709, LOC9315014, LOC9315295, LOC9315665, LOC9315748, LOC9316090, LOC9316091, LOC9316237, LOC9316247, LOC9316505, LOC9317213, LOC9317922, LOC9317995, LOC9318012, LOC9318936, LOC9319048, LOC9319152, LOC9319155, LOC9319528, LOC9319583, LOC9319879, LOC9319892, LOC9320030, LOC9320113, LOC9320139, LOC9320279, LOC9320316, LOC9320319, LOC9320478, LOC9320516, LOC9320639, LOC9320728, LOC9320824, LOC9321010, LOC9321108, LOC9321110, LOC9321229, LOC9321297, LOC9321433, LOC9321553, LOC9321818, LOC9321869, LOC9322232, LOC9322765, LOC9323374, LOC9323464, LOC9323518, LOC9323734, LOC9323838, LOC9324293, LOC9325063, LOC9325308, LOC9325674, LOC9325771, LOC9325852, LOC9325975, LOC9326068, LOC9326230, LOC9326343, LOC9326503, LOC9326758, LOC9327015, LOC9327186, LOC9327283, LOC9327498, LOC9327520, LOC9327617, LOC9327638, LOC9327900, LOC9327924, LOC9328588, LOC9328608, LOC9328719, LOC9329268, LOC9329286, LOC9330202, OASC, OMR1, P5CS1, PDC2, PDC3, TSB1, TSB2, fgenesh1_pg.C_scaffold_4000179, fgenesh1_pg.C_scaffold_5001472, fgenesh1_pg.C_scaffold_5002065, fgenesh1_pg.C_scaffold_7000472, fgenesh1_pm.C_scaffold_1001259, fgenesh1_pm.C_scaffold_1002530, fgenesh1_pm.C_scaffold_3001588, fgenesh1_pm.C_scaffold_3001993, fgenesh1_pm.C_scaffold_4000096, fgenesh1_pm.C_scaffold_60000002, fgenesh1_pm.C_scaffold_6001819, fgenesh1_pm.C_scaffold_7001733, fgenesh2_kg.1__164__AT1G02500.1, fgenesh2_kg.1__1781__AT1G16300.1, fgenesh2_kg.1__4097__AT1G50090.1, fgenesh2_kg.1__4098__AT1G50110.1, fgenesh2_kg.1__4495__AT1G54100.1, fgenesh2_kg.2__1674__AT1G74040.1, fgenesh2_kg.2__2251__AT1G79530.1, fgenesh2_kg.3__1430__AT3G13450.1, fgenesh2_kg.3__2460__AT3G22425.2, fgenesh2_kg.4__1163__AT2G31810.1, fgenesh2_kg.4__1570__AT2G35500.1, fgenesh2_kg.4__405__AT2G24850.1, fgenesh2_kg.5__2142__AT3G57050.2, fgenesh2_kg.5__714__AT5G57890.1, fgenesh2_kg.5__715__AT1G25220.1, fgenesh2_kg.6__235__AT5G03290.1, fgenesh2_kg.6__79__AT5G01320.1, fgenesh2_kg.7__1625__AT4G26200.1, fgenesh2_kg.7__2626__AT4G16800.1, fgenesh2_kg.7__2724__AT4G15940.1, fgenesh2_kg.7__285__AT4G37670.2, fgenesh2_kg.8__2248__AT5G62530.1, scaffold_103516.1, scaffold_201792.1, scaffold_202808.1, scaffold_602203.1, scaffold_604104.1, scaffold_700524.1, scaffold_700553.1, scaffold_77200001.1, scaffold_81400002.1